Organism: Fusarium graminearum PH-1. Proteins placed by automatic annotation (unreviewed entries).

Sub-pathway: L-tryptophan from chorismate
Step 4 of 5: indole-3-glycerol-phosphate synthase (EC 4.1.1.48); phosphoribosylanthranilate isomerase (EC 5.3.1.24); anthranilate synthase (EC 4.1.3.27). Genes: FGRAMPH1_01T18163 (I1RNG4)
  1-(2-carboxyphenylamino)-1-deoxy-D-ribulose 5-phosphate + H(+) = (1S,2R)-1-C-(indol-3-yl)glycerol 3-phosphate + CO2 + H2O [RHEA:23476]
  N-(5-phospho-beta-D-ribosyl)anthranilate = 1-(2-carboxyphenylamino)-1-deoxy-D-ribulose 5-phosphate [RHEA:21540]
  chorismate + L-glutamine = anthranilate + pyruvate + L-glutamate + H(+) [RHEA:21732]
Step 5 of 5: tryptophan synthase (EC 4.2.1.20). Genes: FGRAMPH1_01T20351 (I1S1W8), FGRAMPH1_01T21835 (I1S3G4)
  (1S,2R)-1-C-(indol-3-yl)glycerol 3-phosphate + L-serine = D-glyceraldehyde 3-phosphate + L-tryptophan + H2O [RHEA:10532]

Pathway: L-tryptophan biosynthesis (amino-acid biosynthesis) in Fusarium graminearum PH-1.
